AGORA2 Raoultella ornithinolytica 10 5246: Drug metabolism
Organism: Raoultella ornithinolytica 10 5246
12 reactions and 4 genes.

- 5-Aminosalicylic Acid (Mesalamine) + Acetyl-CoA => N-Acetyl-5-Aminosalicylic Acid + CoA in the cytosol. 5-aminosalicylic acid acetylation, encoded by 883121.3.2168_48.peg.
- O2 [periplasm] + R788 (Fostamatinib) [periplasm] => CO2 [periplasm] + H+ [cytosol] + phosphate [cytosol] + R406 [periplasm]. Glycerone Phosphate Phosphohydrolase (Fostamatinib), periplasmatic, no gene assigned.
- Chloramphenicol [periplasm] + H+ [cytosol] + NADPH [cytosol] <=> H2O [cytosol] + NADP+ [cytosol] + Nitrosochloramphenicol [periplasm]. Chloramphenicol Microbiota nitroreduction, periplasmatic, no gene assigned.
- 4 H+ [cytosol] + 0.5 O2 [cytosol] + Ubiquinol-8 [cytosol] => H2O [cytosol] + 4 H+ [periplasm] + Ubiquinone-8 [cytosol]. Cytochrome Cbb3 oxidase (Ubiquinol), periplasmatic, no gene assigned.
- Clonazepam [periplasm] + 3 H+ [cytosol] + 3 NADPH [cytosol] <=> 7-Aminoclonazepam [periplasm] + 2 H2O [cytosol] + 3 NADP+ [cytosol]. Clonazepam Microbiota nitroreduction, periplasmatic, no gene assigned.
- 5-Fluorocytosine + H2O + H+ => 5-Fluorouracil + Ammonium in the cytosol. Cytosine Deaminase (5-Fluorocytosine), encoded by 883121.3.1240.peg or 883121.3.2857.peg or 883121.3.4532.peg.
- ATP [cytosol] + H2O [cytosol] + potassium [periplasm] => ADP [cytosol] + H+ [periplasm] + potassium [cytosol] + phosphate [cytosol]. H+/K+ Gastric/Non-Gastric P-ATPase And ABC ATPase, periplasmatic (EC 3.6.3.10, 3.6.3.12), no gene assigned.
- Acetyl-CoA + Isoniazid <=> N-Acetylisoniazid + CoA in the cytosol. 5-aminosalicylic acid acetylation, encoded by 883121.3.2168_48.peg.
- 3 H+ [periplasm] + 3 NADPH [cytosol] + Nitrazepam, Benzalin, Neozepam [periplasm] <=> 7-Amino Nitrozepam [periplasm] + 2 H2O [periplasm] + 3 NADP+ [cytosol]. Nitrazepam Microbiota nitroreduction, periplasmatic, no gene assigned.
- 2-Demethylmenaquinol 8 [cytosol] + selenate [periplasm] => 2-Demethylmenaquinone 8 [cytosol] + H2O [periplasm] + selenite [periplasm]. Selenate reductase (2-demethylmenaquinone), periplasmatic, no gene assigned.
- Menaquinol 8 [cytosol] + selenate [periplasm] => H2O [periplasm] + Menaquinone 8 [cytosol] + selenite [periplasm]. Selenate reductase (Menaquinol), periplasmatic, no gene assigned.
- 2 H+ [periplasm] + NADH [cytosol] + NADP+ [cytosol] => 2 H+ [cytosol] + NAD+ [cytosol] + NADPH [cytosol]. NAD(P) transhydrogenase, periplasmatic (EC 1.6.1.1), no gene assigned.